A KEGG organism pathway
Organism: Burkholderia oklahomensis EO147 (Prokaryotes > Bacteria > Betaproteobacteria > Burkholderia)
Projected from a reference pathway through KEGG orthologs, so not all of it need apply to this organism.

Reaction sequence 1
1) 5-Phospho-alpha-D-ribose 1-diphosphate + L-Glutamine => 5-Phosphoribosylamine. 5-Phosphoribosylamine + Diphosphate + L-Glutamate <=> L-Glutamine + 5-Phospho-alpha-D-ribose 1-diphosphate + H2O (R01072, EC 2.4.2.14). Catalysed by amidophosphoribosyltransferase: purF (DM82_5941).
2) 5-Phosphoribosylamine => 5'-Phosphoribosylglycinamide. ATP + 5-Phosphoribosylamine + Glycine <=> ADP + Orthophosphate + 5'-Phosphoribosylglycinamide (R04144, EC 6.3.4.13). Catalysed by phosphoribosylamine---glycine ligase: purD (DM82_573).
3) 5'-Phosphoribosylglycinamide => 5'-Phosphoribosyl-N-formylglycinamide. 10-Formyltetrahydrofolate + 5'-Phosphoribosylglycinamide <=> Tetrahydrofolate + 5'-Phosphoribosyl-N-formylglycinamide (R04325, EC 2.1.2.2). Catalysed by phosphoribosylglycinamide formyltransferase 1: purN (DM82_299). Alternatively: Formate + ATP + 5'-Phosphoribosylglycinamide <=> ADP + Orthophosphate + 5'-Phosphoribosyl-N-formylglycinamide (R06974, EC 6.3.1.21). Catalysed by phosphoribosylglycinamide formyltransferase 2: purT (DM82_536).
4) 5'-Phosphoribosyl-N-formylglycinamide => 2-(Formamido)-N1-(5'-phosphoribosyl)acetamidine. ATP + 5'-Phosphoribosyl-N-formylglycinamide + L-Glutamine + H2O <=> ADP + Orthophosphate + 2-(Formamido)-N1-(5'-phosphoribosyl)acetamidine + L-Glutamate (R04463, EC 6.3.5.3). Catalysed by phosphoribosylformylglycinamidine synthase: purL (DM82_1604).
5) 2-(Formamido)-N1-(5'-phosphoribosyl)acetamidine => Aminoimidazole ribotide. ATP + 2-(Formamido)-N1-(5'-phosphoribosyl)acetamidine <=> ADP + Orthophosphate + Aminoimidazole ribotide (R04208, EC 6.3.3.1). Catalysed by phosphoribosylformylglycinamidine cyclo-ligase: purM (DM82_2488).
6) Aminoimidazole ribotide => 5-Carboxyamino-1-(5-phospho-D-ribosyl)imidazole. ATP + Aminoimidazole ribotide + HCO3- <=> ADP + Orthophosphate + 5-Carboxyamino-1-(5-phospho-D-ribosyl)imidazole (R07404, EC 6.3.4.18). Catalysed by 5-(carboxyamino)imidazole ribonucleotide synthase: purK (DM82_194).
7) 5-Carboxyamino-1-(5-phospho-D-ribosyl)imidazole <=> 1-(5-Phospho-D-ribosyl)-5-amino-4-imidazolecarboxylate (R07405, EC 5.4.99.18). Catalysed by 5-(carboxyamino)imidazole ribonucleotide mutase: purE (DM82_193).
8) 1-(5-Phospho-D-ribosyl)-5-amino-4-imidazolecarboxylate <=> 1-(5'-Phosphoribosyl)-5-amino-4-(N-succinocarboxamide)-imidazole. ATP + 1-(5-Phospho-D-ribosyl)-5-amino-4-imidazolecarboxylate + L-Aspartate <=> ADP + Orthophosphate + 1-(5'-Phosphoribosyl)-5-amino-4-(N-succinocarboxamide)-imidazole (R04591, EC 6.3.2.6). Catalysed by phosphoribosylaminoimidazole-succinocarboxamide synthase: purC (DM82_192).
9) 1-(5'-Phosphoribosyl)-5-amino-4-(N-succinocarboxamide)-imidazole <=> 1-(5'-Phosphoribosyl)-5-amino-4-imidazolecarboxamide. 1-(5'-Phosphoribosyl)-5-amino-4-(N-succinocarboxamide)-imidazole <=> Fumarate + 1-(5'-Phosphoribosyl)-5-amino-4-imidazolecarboxamide (R04559, EC 4.3.2.2). Catalysed by adenylosuccinate lyase: purB (DM82_2590).
10) 1-(5'-Phosphoribosyl)-5-amino-4-imidazolecarboxamide => 1-(5'-Phosphoribosyl)-5-formamido-4-imidazolecarboxamide. 10-Formyltetrahydrofolate + 1-(5'-Phosphoribosyl)-5-amino-4-imidazolecarboxamide <=> Tetrahydrofolate + 1-(5'-Phosphoribosyl)-5-formamido-4-imidazolecarboxamide (R04560, EC 2.1.2.3). Catalysed by phosphoribosylaminoimidazolecarboxamide formyltransferase / IMP cyclohydrolase: purH (DM82_2566).
11) 1-(5'-Phosphoribosyl)-5-formamido-4-imidazolecarboxamide <=> IMP. IMP + H2O <=> 1-(5'-Phosphoribosyl)-5-formamido-4-imidazolecarboxamide (R01127, EC 3.5.4.10). Catalysed by phosphoribosylaminoimidazolecarboxamide formyltransferase / IMP cyclohydrolase: purH.

Reaction sequence 2 (genes listed for only part of it)
1) AMP => IMP. Reaction R00181. No gene is listed for this step.
2) IMP => Inosine. IMP + H2O <=> Inosine + Orthophosphate (R01126, EC 3.1.3.5). Catalysed by 5'/3'-nucleotidase: surE (DM82_1503).
3) From the substrate of step 1: AMP => Adenosine. AMP + H2O <=> Adenosine + Orthophosphate (R00183, EC 3.1.3.5). Catalysed by 5'/3'-nucleotidase: surE.
4) Adenosine => Inosine. Adenosine + H2O <=> Inosine + Ammonia (R01560, EC 3.5.4.4). Catalysed by purine-nucleoside/S-methyl-5'-thioadenosine phosphorylase / adenosine deaminase: DM82_1471.
5) Inosine <=> Hypoxanthine. Inosine + Orthophosphate <=> Hypoxanthine + alpha-D-Ribose 1-phosphate (R01863, EC 2.4.2.1). Catalysed by purine-nucleoside/S-methyl-5'-thioadenosine phosphorylase / adenosine deaminase: DM82_1471.
6) Hypoxanthine => Xanthine. Hypoxanthine + NAD+ + H2O <=> Xanthine + NADH + H+ (R01768, EC 1.17.1.4). Catalysed by xanthine dehydrogenase small subunit: xdhA (DM82_2394); xanthine dehydrogenase large subunit: xdhB (DM82_2393).
7) Xanthine => Urate. Xanthine + NAD+ + H2O <=> Urate + NADH + H+ (R02103, EC 1.17.1.4). Catalysed by xanthine dehydrogenase small subunit: xdhA; xanthine dehydrogenase large subunit: xdhB.

Reaction sequence 3
1) IMP => Xanthosine 5'-phosphate. IMP + NAD+ + H2O <=> Xanthosine 5'-phosphate + NADH + H+ (R01130, EC 1.1.1.205). Catalysed by IMP dehydrogenase: guaB (DM82_1713).
2) Xanthosine 5'-phosphate => GMP. ATP + Xanthosine 5'-phosphate + Ammonia <=> AMP + Diphosphate + GMP (R01230, EC 6.3.5.2). Catalysed by GMP synthase (glutamine-hydrolysing): DM82_3156, guaA (DM82_1711). Alternatively: ATP + Xanthosine 5'-phosphate + L-Glutamine + H2O <=> AMP + Diphosphate + GMP + L-Glutamate (R01231, EC 6.3.5.2). Catalysed by GMP synthase (glutamine-hydrolysing): DM82_3156, guaA.
3) GMP <=> GDP. ATP + GMP <=> ADP + GDP (R00332, EC 2.7.4.8). Catalysed by guanylate kinase: gmk (DM82_2205).
4) GDP <=> GTP. ATP + GDP <=> ADP + GTP (R00330, EC 2.7.4.6). Catalysed by nucleoside-diphosphate kinase: DM82_1495.

Reaction sequence 4
1) IMP => N6-(1,2-Dicarboxyethyl)-AMP. GTP + IMP + L-Aspartate <=> GDP + Orthophosphate + N6-(1,2-Dicarboxyethyl)-AMP (R01135, EC 6.3.4.4). Catalysed by adenylosuccinate synthase: purA (DM82_1481).
2) N6-(1,2-Dicarboxyethyl)-AMP => AMP. N6-(1,2-Dicarboxyethyl)-AMP <=> Fumarate + AMP (R01083, EC 4.3.2.2). Catalysed by adenylosuccinate lyase: purB.
3) AMP <=> ADP. ATP + AMP <=> 2 ADP (R00127, EC 2.7.4.3). Catalysed by adenylate kinase: adk (DM82_264).
4) ADP <=> ATP. ATP + NDP <=> ADP + Nucleoside triphosphate (R00331, EC 2.7.4.6). Catalysed by nucleoside-diphosphate kinase: DM82_1495.

Reaction sequence 5
1) ADP => dADP. dADP + Thioredoxin disulfide + H2O <=> Thioredoxin + ADP (R02017, EC 1.17.4.1). Catalysed by ribonucleoside-diphosphate reductase alpha chain: DM82_2656, DM82_4046, DM82_4583; ribonucleoside-diphosphate reductase beta chain: DM82_2655.
2) dADP <=> dATP. ATP + dADP <=> ADP + dATP (R01137, EC 2.7.4.6). Catalysed by nucleoside-diphosphate kinase: DM82_1495.
3) New starting compound: GDP => dGDP. dGDP + Thioredoxin disulfide + H2O <=> GDP + Thioredoxin (R02019, EC 1.17.4.1). Catalysed by ribonucleoside-diphosphate reductase alpha chain: DM82_2656, DM82_4046, DM82_4583; ribonucleoside-diphosphate reductase beta chain: DM82_2655.
4) dGDP <=> dGTP. ATP + dGDP <=> ADP + dGTP (R01857, EC 2.7.4.6). Catalysed by nucleoside-diphosphate kinase: DM82_1495.
5) New starting compound: CDP => dCDP. dCDP + Thioredoxin disulfide + H2O <=> Thioredoxin + CDP (R02024, EC 1.17.4.1). Catalysed by ribonucleoside-diphosphate reductase alpha chain: DM82_2656, DM82_4046, DM82_4583; ribonucleoside-diphosphate reductase beta chain: DM82_2655.
6) dCDP => dCTP. ATP + dCDP <=> ADP + dCTP (R02326, EC 2.7.4.6). Catalysed by nucleoside-diphosphate kinase: DM82_1495.
7) New starting compound: UDP => dUDP. dUDP + Thioredoxin disulfide + H2O <=> Thioredoxin + UDP (R02018, EC 1.17.4.1). Catalysed by ribonucleoside-diphosphate reductase alpha chain: DM82_2656, DM82_4046, DM82_4583; ribonucleoside-diphosphate reductase beta chain: DM82_2655.
8) dUDP => dUTP. ATP + dUDP <=> ADP + dUTP (R02331, EC 2.7.4.6). Catalysed by nucleoside-diphosphate kinase: DM82_1495.

Reaction sequence 6
1) GMP => Guanosine. GMP + H2O <=> Guanosine + Orthophosphate (R01227, EC 3.1.3.5). Catalysed by 5'/3'-nucleotidase: surE.
2) Guanosine <=> Guanine. Guanosine + Orthophosphate <=> Guanine + alpha-D-Ribose 1-phosphate (R02147, EC 2.4.2.1). Catalysed by purine-nucleoside/S-methyl-5'-thioadenosine phosphorylase / adenosine deaminase: DM82_1471.
3) Guanine => Xanthine. Guanine + H2O <=> Xanthine + Ammonia (R01676, EC 3.5.4.3). Catalysed by guanine deaminase: guaD (DM82_2166).
4) Xanthine => Urate. Reaction R02103 (xdhA, xdhB), as in step 7 of reaction sequence 2.

Reaction sequence 7 (genes listed for only part of it)
1) Xanthine => Urate. Reaction R02103 (xdhA, xdhB), as in step 7 of reaction sequence 2.
2) Urate => 5-Hydroxyisourate. Reaction R02106 or R09514. No gene is listed for this step.
3) 5-Hydroxyisourate => 5-Hydroxy-2-oxo-4-ureido-2,5-dihydro-1H-imidazole-5-carboxylate. 5-Hydroxyisourate + H2O <=> 5-Hydroxy-2-oxo-4-ureido-2,5-dihydro-1H-imidazole-5-carboxylate (R06601, EC 3.5.2.17). Catalysed by 5-hydroxyisourate hydrolase: uraH (DM82_1664).
4) 5-Hydroxy-2-oxo-4-ureido-2,5-dihydro-1H-imidazole-5-carboxylate => (S)-Allantoin. 5-Hydroxy-2-oxo-4-ureido-2,5-dihydro-1H-imidazole-5-carboxylate <=> (S)-Allantoin + CO2 (R06604, EC 4.1.1.97). Catalysed by 2-oxo-4-hydroxy-4-carboxy-5-ureidoimidazoline decarboxylase: uraD (DM82_1669).
5) (S)-Allantoin <=> Allantoate. (S)-Allantoin + H2O <=> Allantoate (R02425, EC 3.5.2.5). Catalysed by allantoinase: DM82_1670.
6) Allantoate <=> Urea. Allantoate + H2O <=> (S)-Ureidoglycolate + Urea (R02422, EC 3.5.3.4). Catalysed by allantoicase: alc (DM82_1668), alc (DM82_2607).

Further reactions
  D-Ribose 5-phosphate => 5-Phospho-alpha-D-ribose 1-diphosphate. ATP + D-Ribose 5-phosphate <=> AMP + 5-Phospho-alpha-D-ribose 1-diphosphate (R01049, EC 2.7.6.1). Catalysed by ribose-phosphate pyrophosphokinase: prs (DM82_3736).
  AMP => Adenine. AMP + H2O <=> Adenine + D-Ribose 5-phosphate (R00182, EC 3.2.2.4). Catalysed by AMP nucleosidase: amn (DM82_6048).
  Adenine => Hypoxanthine. Adenine + H2O <=> Hypoxanthine + Ammonia (R01244, EC 3.5.4.2). Catalysed by adenine deaminase: add (DM82_2164).
  Hypoxanthine => IMP. IMP + Diphosphate <=> Hypoxanthine + 5-Phospho-alpha-D-ribose 1-diphosphate (R01132, EC 2.4.2.8). Catalysed by hypoxanthine phosphoribosyltransferase: DM82_2662.
  dAMP <=> dADP. ATP + dAMP <=> ADP + dADP (R01547, EC 2.7.4.3). Catalysed by adenylate kinase: adk.
  dAMP <=> Deoxyadenosine. dAMP + H2O <=> Deoxyadenosine + Orthophosphate (R02088, EC 3.1.3.5). Catalysed by 5'/3'-nucleotidase: surE.
  Adenosine <=> AMP. ATP + Adenosine <=> ADP + AMP (R00185, EC 2.7.1.20). Catalysed by adenosine kinase: DM82_2652.
  Adenosine <=> Adenine. Adenosine + Orthophosphate <=> Adenine + alpha-D-Ribose 1-phosphate (R01561, EC 2.4.2.1). Catalysed by purine-nucleoside/S-methyl-5'-thioadenosine phosphorylase / adenosine deaminase: DM82_1471.
  Xanthine => Xanthosine 5'-phosphate. Xanthosine 5'-phosphate + Diphosphate <=> Xanthine + 5-Phospho-alpha-D-ribose 1-diphosphate (R02142, EC 2.4.2.8). Catalysed by hypoxanthine phosphoribosyltransferase: DM82_2662.
  Xanthosine 5'-phosphate => Xanthosine. Xanthosine 5'-phosphate + H2O <=> Xanthosine + Orthophosphate (R02719, EC 3.1.3.5). Catalysed by 5'/3'-nucleotidase: surE.
  (S)-Allantoin <=> (R)(-)-Allantoin (R03925, EC 5.1.99.3). Catalysed by allantoin racemase: DM82_1671.
  (S)-Ureidoglycolate <=> Urea + Glyoxylate. (S)-Ureidoglycolate <=> Glyoxylate + Urea (R00776, EC 4.3.2.3). Catalysed by ureidoglycolate lyase: DM82_1667, DM82_2606; ureidoglycolate lyase: DM82_4178.
  Urea => HCO3- + Ammonia. Urea + 2 H2O <=> HCO3- + 2 Ammonia (R13420, EC 3.5.1.5). Catalysed by urease subunit alpha: ureC (DM82_2321); urease subunit beta: ureB (DM82_2320); urease subunit gamma: ureA (DM82_2319).
  Carbamoyl phosphate => HCO3- + Ammonia. ATP + Ammonia + HCO3- <=> ADP + Carbamoyl phosphate + H2O (R00150, EC 2.7.2.2). Catalysed by carbamate kinase: arcC (DM82_5278), arcC (DM82_1313).
  P1,P4-Bis(5'-adenosyl)tetraphosphate => ADP. P1,P4-Bis(5'-adenosyl)tetraphosphate + H2O <=> 2 ADP (R00125, EC 3.6.1.41). Catalysed by bis(5'-nucleosyl)-tetraphosphatase (symmetrical): apaH (DM82_2349).
  ATP => 3',5'-Cyclic AMP. ATP <=> 3',5'-Cyclic AMP + Diphosphate (R00089, EC 4.6.1.1). Catalysed by adenylate cyclase: DM82_134.
  3',5'-Cyclic AMP => AMP. 3',5'-Cyclic AMP + H2O <=> AMP (R00191, EC 3.1.4.53). Catalysed by 3',5'-cyclic-AMP phosphodiesterase: DM82_721.
  ATP => dATP. ATP + Formate <=> dATP + CO2 + H2O (R11634, EC 1.1.98.6). Catalysed by ribonucleoside-triphosphate reductase (formate): nrdD (DM82_1970).
  Guanine => GMP. GMP + Diphosphate <=> Guanine + 5-Phospho-alpha-D-ribose 1-diphosphate (R01229, EC 2.4.2.8). Catalysed by hypoxanthine phosphoribosyltransferase: DM82_2662.
  dGTP => dGMP. dGTP + H2O <=> dGMP + Diphosphate (R01855, EC 3.6.1.-). Catalysed by XTP/dITP diphosphohydrolase: rdgB (DM82_2208).
  dGMP <=> Deoxyguanosine. dGMP + H2O <=> Deoxyguanosine + Orthophosphate (R01968, EC 3.1.3.5). Catalysed by 5'/3'-nucleotidase: surE.
  dGMP <=> dGDP. ATP + dGMP <=> ADP + dGDP (R02090, EC 2.7.4.8). Catalysed by guanylate kinase: gmk.
  N6-Succino-2-amino-2'-deoxyadenylate => dZMP. N6-Succino-2-amino-2'-deoxyadenylate <=> dZMP + Fumarate (R12851, EC 4.3.2.2). Catalysed by adenylosuccinate lyase: purB.
  dZMP => dZDP. dZMP + ATP <=> dZDP + ADP (R12852, EC 2.7.4.8). Catalysed by guanylate kinase: gmk.
  dZDP => dZTP. dZDP + ATP <=> dZTP + ADP (R12853, EC 2.7.4.6). Catalysed by nucleoside-diphosphate kinase: DM82_1495.
  dGTP => Deoxyguanosine. dGTP + H2O <=> Deoxyguanosine + Triphosphate (R01856, EC 3.1.5.1). Catalysed by dGTPase: dgt (DM82_2868).
  GTP => Guanosine 3'-diphosphate 5'-triphosphate. ATP + GTP <=> AMP + Guanosine 3'-diphosphate 5'-triphosphate (R00429, EC 2.7.6.5). Catalysed by GTP pyrophosphokinase: DM82_998; GTP diphosphokinase / guanosine-3',5'-bis(diphosphate) 3'-diphosphatase: DM82_2203.
  Guanosine 3'-diphosphate 5'-triphosphate <=> Guanosine 3',5'-bis(diphosphate). Guanosine 3'-diphosphate 5'-triphosphate + H2O <=> Guanosine 3',5'-bis(diphosphate) + Orthophosphate (R03409, EC 3.6.1.11, 3.6.1.40). Catalysed by exopolyphosphatase / guanosine-5'-triphosphate,3'-diphosphate pyrophosphatase: DM82_809.
  Guanosine 3',5'-bis(diphosphate) <=> GDP. Guanosine 3',5'-bis(diphosphate) + H2O <=> GDP + Diphosphate (R00336, EC 3.1.7.2). Catalysed by GTP diphosphokinase / guanosine-3',5'-bis(diphosphate) 3'-diphosphatase: DM82_2203.
  GTP => 3',5'-Cyclic GMP. GTP <=> 3',5'-Cyclic GMP + Diphosphate (R00434, EC 4.6.1.1). Catalysed by adenylate cyclase: DM82_134.
  GTP => dGTP. GTP + Formate <=> dGTP + CO2 + H2O (R11633, EC 1.1.98.6). Catalysed by ribonucleoside-triphosphate reductase (formate): nrdD.
  IDP <=> ITP. ATP + IDP <=> ADP + ITP (R00722, EC 2.7.4.6). Catalysed by nucleoside-diphosphate kinase: DM82_1495.
  ITP => IMP. ITP + H2O <=> IMP + Diphosphate (R00720, EC 3.6.1.66). Catalysed by XTP/dITP diphosphohydrolase: rdgB.
  ADP-ribose => D-Ribose 5-phosphate. ADP-ribose + H2O <=> AMP + D-Ribose 5-phosphate (R01054, EC 3.6.1.13, 3.6.1.-). Catalysed by ADP-ribose diphosphatase: DM82_640.
  alpha-D-Ribose 1-phosphate <=> D-Ribose 5-phosphate (R01057, EC 5.4.2.2). Catalysed by phosphomannomutase / phosphoglucomutase: DM82_2328.
  XTP => Xanthosine 5'-phosphate. XTP + H2O <=> Xanthosine 5'-phosphate + Diphosphate (R02720, EC 3.6.1.66). Catalysed by XTP/dITP diphosphohydrolase: rdgB.
  dIDP <=> dITP. ATP + dIDP <=> ADP + dITP (R03530, EC 2.7.4.6). Catalysed by nucleoside-diphosphate kinase: DM82_1495.
  dITP => 2'-Deoxyinosine 5'-phosphate. dITP + H2O <=> 2'-Deoxyinosine 5'-phosphate + Diphosphate (R03531, EC 3.6.1.66). Catalysed by XTP/dITP diphosphohydrolase: rdgB.
  2',3'-Cyclic AMP => 3'-AMP. 2',3'-Cyclic AMP + H2O <=> 3'-AMP (R03537, EC 3.1.4.16). Catalysed by 2',3'-cyclic-nucleotide 2'-phosphodiesterase / 3'-nucleotidase: cpdB (DM82_3616).
  3'-AMP => Adenosine. 3'-AMP + H2O <=> Adenosine + Orthophosphate (R01562, EC 3.1.3.6). Catalysed by 2',3'-cyclic-nucleotide 2'-phosphodiesterase / 3'-nucleotidase: cpdB; 5'/3'-nucleotidase: surE.
  2',3'-Cyclic GMP => Guanosine 3'-phosphate. 2',3'-Cyclic GMP + H2O <=> Guanosine 3'-phosphate (R05135, EC 3.1.4.16). Catalysed by 2',3'-cyclic-nucleotide 2'-phosphodiesterase / 3'-nucleotidase: cpdB.
  Guanosine 3'-phosphate => Guanosine. Guanosine 3'-phosphate + H2O <=> Guanosine + Orthophosphate (R02148, EC 3.1.3.6). Catalysed by 2',3'-cyclic-nucleotide 2'-phosphodiesterase / 3'-nucleotidase: cpdB; 5'/3'-nucleotidase: surE.
  Sulfate => Adenylyl sulfate. ATP + Sulfate <=> Diphosphate + Adenylyl sulfate (R00529, EC 2.7.7.4). Catalysed by sulfate adenylyltransferase subunit 1: cysN (DM82_393); sulfate adenylyltransferase subunit 2: DM82_392, DM82_1804.
  Adenylyl sulfate => 3'-Phosphoadenylyl sulfate. ATP + Adenylyl sulfate <=> ADP + 3'-Phosphoadenylyl sulfate (R00509, EC 2.7.1.25). Catalysed by adenylylsulfate kinase: cysC (DM82_1822), cysC (DM82_1963).

Name of this pathway: Purine metabolism - Burkholderia oklahomensis EO147
KEGG pathway bok00230
Class: Metabolism > Nucleotide metabolism

Modules complete in this genome
  De novo purine biosynthesis, PRPP + glutamine => IMP (M00048)
  Adenine ribonucleotide biosynthesis, IMP => ADP,ATP (M00049)
  Guanine ribonucleotide biosynthesis, IMP => GDP,GTP (M00050)
  Deoxyribonucleotide biosynthesis, ADP/GDP/CDP/UDP => dATP/dGTP/dCTP/dUTP (M00053)
  PRPP biosynthesis, ribose-5P => PRPP (M00005)
  Guanine ribonucleotide degradation, GMP => Urate (M00959)
  Adenine ribonucleotide degradation, AMP => Urate (M00958)
